Subunit: ANKFY1
Organism: Homo sapiens

Predicted complexes listed under this subunit:
SAXO5, ANKFY1 [hu.MAP3]